UDP-alpha-D-glucuronate biosynthesis in Syncephalastrum racemosum

Class: Nucleotide-sugar biosynthesis. Proteins placed by automatic annotation (unreviewed entries).

Sub-pathway: UDP-alpha-D-glucuronate from UDP-alpha-D-glucose
Step 1 of 1: UDP-glucose 6-dehydrogenase (EC 1.1.1.22). Genes: BCR43DRAFT_531956 (A0A1X2H905)
  UDP-alpha-D-glucose + 2 NAD(+) + H2O = UDP-alpha-D-glucuronate + 2 NADH + 3 H(+) [RHEA:23596]
